Protoheme biosynthesis in Duganella vulcania

Class: Porphyrin-containing compound metabolism. Proteins placed by automatic annotation (unreviewed entries).

Sub-pathway: protoheme from protoporphyrin-IX
Step 1 of 1: protoporphyrin ferrochelatase (EC 4.98.1.1); coproporphyrin ferrochelatase (EC 4.99.1.9). Genes: hemH (GTP81_06035, A0A845HI37)
  heme b + 2 H(+) = protoporphyrin IX + Fe(2+) [RHEA:22584]
  Fe-coproporphyrin III + 2 H(+) = coproporphyrin III + Fe(2+) [RHEA:49572]

Not placed at a step:
Other members. Genes: GTP81_28065 (A0A845HMQ1)
